Alternate Carbon Metabolism in Ruminobacter amylophilus DSM 1361
Subsystem of EMBL GEMs Ruminobacter amylophilus DSM 1361, a genome-scale metabolic model of Ruminobacter amylophilus DSM 1361. It holds 57 reactions and 29 genes.
The model file names no subsystems; reactions are grouped by the subsystem or pathway that their identifiers have in BiGG, VMH, KEGG or MetaCyc, so a group may be only a fragment of its pathway.

- D-Ribulose 5-phosphate <=> D-Arabinose 5-phosphate in the cytosol. Arabinose-5-phosphate isomerase (EC 5.3.1.13), encoded by WP_093140230.1.
- 1,4-alpha-D-glucan => Maltohexaose in the cytosol. Alpha-amylase, no gene assigned.
- Maltose + Maltohexaose => D-Glucose + Maltoheptaose in the cytosol. Amylomaltase (maltohexaose) (EC 2.4.1.25), encoded by WP_031579026.1.
- D-Glucose <=> D-Fructose in the cytosol. Xylose isomerase (EC 5.3.1.5), no gene assigned.
- H2O + Maltoheptaose => D-Glucose + Maltohexaose in the cytosol. Maltodextrin glucosidase (maltoheptaose) (EC 3.2.1.20), encoded by WP_093142621.1.
- H2O + Maltohexaose => D-Glucose + Maltopentaose in the cytosol. Maltodextrin glucosidase (maltohexaose) (EC 3.2.1.20), encoded by WP_093142621.1.
- Maltose + Maltopentaose => D-Glucose + Maltohexaose in the cytosol. Amylomaltase (maltopentaose) (EC 2.4.1.25), encoded by WP_031579026.1.
- Maltohexaose + Phosphate <=> D-Glucose 1-phosphate + Maltopentaose in the cytosol. Maltodextrin phosphorylase (maltohexaose) (EC 2.4.1.1), encoded by WP_093140506.1.
- Maltopentaose + Phosphate <=> D-Glucose 1-phosphate + Maltotetraose in the cytosol. Maltodextrin phosphorylase (maltopentaose) (EC 2.4.1.1), encoded by WP_093140506.1.
- Maltoheptaose + Phosphate <=> D-Glucose 1-phosphate + Maltohexaose in the cytosol. Maltodextrin phosphorylase (maltoheptaose) (EC 2.4.1.1), encoded by WP_093140506.1.
- D-Glucose 1-phosphate <=> D-Glucose 6-phosphate in the cytosol. Phosphoglucomutase (EC 5.4.2.5), encoded by WP_031579321.1 or WP_093140111.1.
- Alpha-D-Galactose 1-phosphate + UDPglucose <=> D-Glucose 1-phosphate + UDPgalactose in the cytosol. UDPglucose--hexose-1-phosphate uridylyltransferase (EC 2.7.7.12), no gene assigned.
- UDPglucose <=> UDPgalactose in the cytosol. UDPglucose 4-epimerase (EC 5.1.3.2), no gene assigned.
- Maltohexaose => Maltotetraosyltrehalose in the cytosol. Maltooligosyltrehalose synthase (maltohexaose), no gene assigned.
- H2O + Maltotetraosyltrehalose => Maltotetraose + Trehalose in the cytosol. Maltooligosyltrehalose trehalohydrolase (maltotetraosyltrehalose), encoded by WP_093143318.1.
- Maltose + Maltotetraose => D-Glucose + Maltopentaose in the cytosol. Amylomaltase (maltotetraose) (EC 2.4.1.25), encoded by WP_031579026.1.
- H2O + Maltopentaose => D-Glucose + Maltotetraose in the cytosol. Maltodextrin glucosidase (maltopentaose) (EC 3.2.1.74), encoded by WP_093142621.1.
- H2O + Maltotetraose => D-Glucose + Maltotriose in the cytosol. Maltodextrin glucosidase (maltotetraose), encoded by WP_093142621.1.
- Maltose + Maltotriose => D-Glucose + Maltotetraose in the cytosol. Amylomaltase (maltotriose) (EC 2.4.1.25), encoded by WP_031579026.1.
- Maltotetraose => Maltosyltrehalose in the cytosol. Maltooligosyltrehalose synthase (maltotetraose), no gene assigned.
- H2O + Maltosyltrehalose => Maltose + Trehalose in the cytosol. Maltooligosyltrehalose trehalohydrolase (maltosyltrehalose), encoded by WP_093143318.1.
- Trehalose <=> Maltose in the cytosol. Maltose trehalose isomerase (EC 5.4.99.16), encoded by WP_093140662.1.
- H2O + Maltotriose => D-Glucose + Maltose in the cytosol. Maltodextrin glucosidase (maltotriose) (EC 3.2.1.20), encoded by WP_093142621.1.
- Maltopentaose => Maltotriosyltrehalose in the cytosol. Maltooligosyltrehalose synthase (maltopentaose), no gene assigned.
- H2O + Maltotriosyltrehalose => Maltotriose + Trehalose in the cytosol. Maltooligosyltrehalose trehalohydrolase (maltotriosyltrehalose), encoded by WP_093143318.1.
- Maltoheptaose => Maltopentaosyltrehalose in the cytosol. Maltooligosyltrehalose synthase (maltoheptaose), no gene assigned.
- H2O + Maltopentaosyltrehalose => Maltopentaose + Trehalose in the cytosol. Maltooligosyltrehalose trehalohydrolase (maltopentaosyltrehalose), encoded by WP_093143318.1.
- 1,4-alpha-D-glucan => Maltohexaose in the periplasm. Alpha-amylase (periplasm), encoded by WP_093140590.1.
- N-acetylmuramate 6-phosphate + H2O => N-Acetyl-D-glucosamine 6-phosphate + D-Lactate in the cytosol. N-acetylmuramate 6-phosphate hydrolase (EC 4.2.1.126), no gene assigned.
- N-Acetyl-D-glucosamine 6-phosphate + H2O => Acetate + D-Glucosamine 6-phosphate in the cytosol. N-acetylglucosamine-6-phosphate deacetylase (EC 3.5.1.25), encoded by WP_093142292.1.
- N-Acetyl-D-mannosamine 6-phosphate <=> N-Acetyl-D-glucosamine 6-phosphate in the cytosol. N-acetylmannosamine 6-phosphate epimerase (EC 5.1.3.9), no gene assigned.
- Allantoate + 2 H+ + 2 H2O => CO2 + 2 Ammonium + (-)-Ureidoglycolate in the cytosol. Allantoate amidohydrolase (EC 3.5.3.9), no gene assigned.
- N-Acetyl-D-mannosamine + ATP => N-Acetyl-D-mannosamine 6-phosphate + ADP + H+ in the cytosol. N-acetyl-D-mannosamine kinase (EC 2.7.1.60), no gene assigned.
- D Arabinose <=> D-Ribulose in the cytosol. L-fucose isomerase (EC 5.3.1.3), encoded by WP_093142841.1.
- H2O + Cyclic diguanosine monophosphate => H+ + 5-Phosphoguanylyl(3->5)guanosine in the cytosol. 3,5-cyclic-nucleotide phosphodiesterase, encoded by WP_093139946.1 or WP_093141246.1 or WP_093142168.1 or WP_093142671.1 or WP_093143707.1.
- Diacetylchitobiose-6-phosphate + H2O => N-Acetyl-D-glucosamine + N-Acetyl-D-glucosamine 6-phosphate in the cytosol. Diacetylchitobiose-6-phosphate hydrolase, no gene assigned.
- 2-Dehydro-3-deoxy-D-gluconate + ATP => 2-Dehydro-3-deoxy-D-gluconate 6-phosphate + ADP + H+ in the cytosol. 2-dehydro-3-deoxygluconokinase (EC 2.7.1.45), encoded by WP_093140209.1.
- Glycerol 2-phosphate + H2O => Glycerol + Phosphate in the cytosol. Glycerol-2-phosphate phosphatase (EC 3.1.3.19), encoded by WP_031579323.1.
- Glycerol 3-phosphate + NADP+ <=> Dihydroxyacetone phosphate + H+ + NADPH in the cytosol. Glycerol-3-phosphate dehydrogenase (NADP) (EC 1.1.1.94), encoded by WP_031578216.1.
- D-Tagatose 1,6-biphosphate <=> Dihydroxyacetone phosphate + Glyceraldehyde 3-phosphate in the cytosol. Tagatose-bisphosphate aldolase (EC 4.1.2.40), no gene assigned.
- H2O + Melibiose => D-Galactose + D-Glucose in the cytosol. A-galactosidase (melibiose) (EC 3.2.1.22), encoded by WP_051622149.1 or WP_093142621.1.
- ATP + D-Galactose <=> ADP + Alpha-D-Galactose 1-phosphate + H+ in the cytosol. Galactokinase (EC 2.7.1.6), no gene assigned.
- Galactitol 1-phosphate + NAD+ <=> H+ + NADH + D-Tagatose 6-phosphate in the cytosol. Galactitol-1-phosphate dehydrogenase (EC 1.1.1.251, 1.1.1.), no gene assigned.
- ATP + D-Tagatose 6-phosphate => ADP + H+ + D-Tagatose 1,6-biphosphate in the cytosol. Phosphofructokinase (EC 2.7.1.56), encoded by WP_093142504.1.
- D-Mannose 6-phosphate <=> D-Fructose 6-phosphate in the cytosol. Mannose-6-phosphate isomerase (EC 5.3.1.8), encoded by WP_093143238.1.
- 2-Methylcitrate => Cis-2-Methylaconitate + H2O in the cytosol. 2-methylcitrate dehydratase (EC 4.2.1.79), no gene assigned.
- Cis-2-Methylaconitate + H2O <=> Methylisocitrate in the cytosol. 2-methylisocitrate dehydratase (EC 4.2.1.99), encoded by WP_093141851.1.
- 2-Oxobutanoate + CoA => Formate + Propanoyl-CoA in the cytosol. 2-Oxobutanoate formate lyase (EC 2.3.1.54), encoded by WP_093141213.1 or (WP_093141213.1 and WP_093143402.1).
- Phosphate + Propanoyl-CoA => CoA + Propanoyl phosphate in the cytosol. Phosphate acetyltransferase (EC 2.3.1.8), encoded by WP_093143397.1.
- ADP + Propanoyl phosphate <=> ATP + Propionate (n-C3:0) in the cytosol. Propionate kinase (EC 2.7.2.15), no gene assigned.
- ATP + CoA + Phenylacetic acid => AMP + Phenylacetyl-CoA + Diphosphate in the cytosol. Phenylacetate-CoA ligase (EC 6.2.1.30), encoded by WP_093142953.1.
- 2-Phosphoglycolate + H2O => Glycolate + Phosphate in the cytosol. Phosphoglycolate phosphatase (EC 3.1.3.18), encoded by WP_093140925.1.
- H2O + Sucrose => D-Fructose + D-Glucose in the cytosol. Sucrose hydrolyzing enzyme (EC 3.2.1.48), no gene assigned.
- 2-Oxoglutarate + O2 + Taurine => Aminoacetaldehyde + CO2 + H+ + Sulfite + Succinate in the cytosol. Taurine dioxygenase (EC 1.14.11.17), no gene assigned.
- H2O + Alpha,alpha'-Trehalose 6-phosphate => D-Glucose 6-phosphate + D-Glucose in the cytosol. Trehalose-6-phosphate hydrolase (EC 3.2.1.93), encoded by WP_093140662.1 or WP_093141451.1.
- H2O + Trehalose => 2 D-Glucose in the periplasm. Alpha,alpha-trehalase (periplasm) (EC 3.2.1.28), no gene assigned.
- H2O + UDP-D-glucuronate => D-Glucuronate 1-phosphate + 2 H+ + UMP in the periplasm. UDP-D-glucuronate pyrophosphohydrolase (periplasm), no gene assigned.

Genes: WP_093140230.1, WP_093140590.1, WP_093142292.1, WP_031579026.1, WP_093142841.1, WP_093139946.1, WP_093141246.1, WP_093142168.1, WP_093142671.1, WP_093143707.1, WP_093140209.1, WP_031579323.1, WP_031578216.1, WP_051622149.1, WP_093142621.1, WP_093143238.1, WP_093141851.1, WP_093140506.1, WP_093143318.1, WP_093140662.1, WP_093141213.1, WP_093143402.1, WP_093142953.1, WP_093142504.1, WP_093140925.1, WP_031579321.1, WP_093140111.1, WP_093143397.1, WP_093141451.1